EMBL GEMs Mycobacterium kansasii ATCC 12478: Threonine and Lysine Metabolism
Organism: Mycobacterium kansasii ATCC 12478
13 reactions and 15 genes.
The model file names no subsystems; reactions are grouped by the subsystem or pathway that their identifiers have in BiGG, VMH, KEGG or MetaCyc, so a group may be only a fragment of its pathway.

- L-Aspartate + ATP <=> 4-Phospho-L-aspartate + ADP in the cytosol. Aspartate kinase (EC 2.7.2.4), encoded by MKAN_RS12740.
- L-Aspartate 4-semialdehyde + Nicotinamide adenine dinucleotide phosphate + Phosphate <=> 4-Phospho-L-aspartate + H+ + Nicotinamide adenine dinucleotide phosphate - reduced in the cytosol. Aspartate-semialdehyde dehydrogenase (EC 1.2.1.11), encoded by MKAN_RS12735.
- L-Homoserine + Nicotinamide adenine dinucleotide phosphate <=> L-Aspartate 4-semialdehyde + H+ + Nicotinamide adenine dinucleotide phosphate - reduced in the cytosol. Homoserine dehydrogenase (NADPH) (EC 1.1.1.3), encoded by MKAN_RS06140.
- L-Aspartate 4-semialdehyde + Pyruvate => 2,3-Dihydrodipicolinate + H+ + 2 H2O in the cytosol. Dihydrodipicolinate synthase, encoded by MKAN_RS25115 or dapA.
- 2,3-Dihydrodipicolinate + H+ + Nicotinamide adenine dinucleotide phosphate - reduced => Nicotinamide adenine dinucleotide phosphate + 2,3,4,5-Tetrahydrodipicolinate in the cytosol. Dihydrodipicolinate reductase (NADPH) (EC 1.3.1.26), encoded by dapB or MKAN_RS07840.
- H2O + Succinyl-CoA + 2,3,4,5-Tetrahydrodipicolinate => Coenzyme A + N-Succinyl-2-L-amino-6-oxoheptanedioate in the cytosol. Tetrahydrodipicolinate succinylase (EC 2.3.1.117), encoded by dapD.
- 2-Oxoglutarate + N-Succinyl-LL-2,6-diaminoheptanedioate <=> L-Glutamate + N-Succinyl-2-L-amino-6-oxoheptanedioate in the cytosol. Succinyldiaminopimelate transaminase (EC 2.6.1.17), encoded by MKAN_RS09210.
- ATP + L-Homoserine => ADP + H+ + O-Phospho-L-homoserine in the cytosol. Homoserine kinase (EC 2.7.1.39), encoded by thrB.
- H2O + O-Phospho-L-homoserine => Phosphate + L-Threonine in the cytosol. Threonine synthase (EC 4.2.3.1), encoded by thrC.
- H2O + N-Succinyl-LL-2,6-diaminoheptanedioate => LL-2,6-Diaminoheptanedioate + Succinate in the cytosol. Succinyl-diaminopimelate desuccinylase (EC 3.5.1.18), encoded by dapE.
- LL-2,6-Diaminoheptanedioate <=> Meso-2,6-Diaminoheptanedioate in the cytosol. Diaminopimelate epimerase (EC 5.1.1.7), encoded by dapF.
- Meso-2,6-Diaminoheptanedioate + H+ => CO2 + L-Lysine in the cytosol. Diaminopimelate decarboxylase (EC 4.1.1.20), encoded by WP_023366261.1.
- H+ + L-Lysine => 1,5-Diaminopentane + CO2 in the cytosol. Lysine decarboxylase (EC 4.1.1.18), encoded by MKAN_RS23290.

Genes: MKAN_RS12735, MKAN_RS12740, WP_023366261.1, dapF, dapB, MKAN_RS07840, MKAN_RS25115, dapA, MKAN_RS06140, thrB, MKAN_RS23290, dapE, MKAN_RS09210, dapD, thrC